70348.3 (emmamglass/ProbioticsAndWomensHealth): Caffeine metabolism
Organism: Acinetobacter dispersus
8 reactions and 1 gene.
The model file names no subsystems; reactions are grouped by the subsystem or pathway that their identifiers have in BiGG, VMH, KEGG or MetaCyc, so a group may be only a fragment of its pathway.
The model names genes by KEGG entries, such as asz:ASN_2329. These are probably homologs, not this organism's own genes.

1. rxn07760, EC 1.13.12.-
   1-Methylxanthine + NADPH + O2 + H+ → H2O + NADP + Formaldehyde + XAN  (cytosol)
   Genes: asz:ASN_2329

2. rxn07746, EC 1.13.12.-
   Caffeine + NADPH + O2 + H+ → Theobromine + H2O + NADP + Formaldehyde  (cytosol)
   Genes: asz:ASN_2329

3. rxn07763, EC 1.13.12.-
   Theophylline + NADH + O2 + H+ → 3-Methylxanthine + H2O + NAD + Formaldehyde  (cytosol)
   Genes: asz:ASN_2329

4. rxn07745, EC 1.13.12.-, 1.14.13.178
   NADH + O2 + H+ + Caffeine → H2O + NAD + Formaldehyde + Theobromine  (cytosol)
   Genes: asz:ASN_2329

5. rxn07764, EC 1.13.12.-
   NADPH + O2 + H+ + Theophylline → H2O + NADP + Formaldehyde + 3-Methylxanthine  (cytosol)
   Genes: asz:ASN_2329

6. rxn07747, EC 1.13.12.-
   Paraxanthine + NADH + O2 + H+ → 7-Methylxanthine + H2O + NAD + Formaldehyde  (cytosol)
   Genes: asz:ASN_2329

7. rxn07759, EC 1.13.12.-
   NADH + O2 + H+ + 1-Methylxanthine → H2O + NAD + Formaldehyde + XAN  (cytosol)
   Genes: asz:ASN_2329

8. rxn07748, EC 1.13.12.-
   NADPH + O2 + H+ + Paraxanthine → H2O + NADP + Formaldehyde + 7-Methylxanthine  (cytosol)
   Genes: asz:ASN_2329